1-deoxy-D-xylulose 5-phosphate biosynthesis in [Pantoea] beijingensis

Class: Metabolic intermediate biosynthesis. Proteins placed by automatic annotation (unreviewed entries).

Sub-pathway: 1-deoxy-D-xylulose 5-phosphate from D-glyceraldehyde 3-phosphate and pyruvate
Step 1 of 1: 1-deoxy-D-xylulose-5-phosphate synthase (EC 2.2.1.7). Genes: dxs (ED28_17485, A0A443I969)
  D-glyceraldehyde 3-phosphate + pyruvate + H(+) = 1-deoxy-D-xylulose 5-phosphate + CO2 [RHEA:12605]
